L-valine degradation in Larimichthys crocea

Class: Amino-acid degradation. Proteins placed by automatic annotation (unreviewed entries).

Member: 3-hydroxyisobutyrate dehydrogenase (EC 1.1.1.31). Genes: D5F01_LYC12580 (A0A0F8ADE7), D5F01_LYC19561 (A0A6G0HT67)
  3-hydroxy-2-methylpropanoate + NAD(+) = 2-methyl-3-oxopropanoate + NADH + H(+) [RHEA:17681]
Member: 3-hydroxyisobutyryl-CoA hydrolase (EC 3.1.2.4). Genes: D5F01_LYC01961 (A0A6G0J7V9)
  3-hydroxy-2-methylpropanoyl-CoA + H2O = 3-hydroxy-2-methylpropanoate + CoA + H(+) [RHEA:20888]
